A KEGG organism pathway
Organism: Pectinophora gossypiella (pink bollworm) (Eukaryotes > Animals > Insects > Lepidoptera)
Projected from a reference pathway through KEGG orthologs, so not all of it need apply to this organism.

Genes
* Sptr (126374009): sepiapterin reductase [K00072; EC 1.1.1.153]
* Dhpr (126374447): dihydropteridine reductase [K00357; EC 1.5.1.34]
* ple (126380728): tyrosine 3-monooxygenase [K00501; EC 1.14.16.2]
* Pi3K92E (126367300): phosphatidylinositol 4,5-bisphosphate 3-kinase catalytic subunit delta isoform [K00922; EC 2.7.1.153]
* 126368933: lipase 3-like [K01052; EC 3.1.1.13]
* 126369145: lipase 3-like [K01052; EC 3.1.1.13]
* 126369795: lipase 3-like [K01052; EC 3.1.1.13]
* 126370381: lipase 3-like [K01052; EC 3.1.1.13]
* 126374333: lipase 3-like [K01052; EC 3.1.1.13]
* 126374598: lipase 3-like [K01052; EC 3.1.1.13]
* 126375496: lipase 3-like [K01052; EC 3.1.1.13]
* 126375497: gastric triacylglycerol lipase-like [K01052; EC 3.1.1.13]
* 126375794: LOW QUALITY PROTEIN: gastric triacylglycerol lipase-like [K01052; EC 3.1.1.13]
* 126377453: lipase 3-like [K01052; EC 3.1.1.13]
* 126377454: lipase 1-like [K01052; EC 3.1.1.13]
* 126377568: lipase 1-like [K01052; EC 3.1.1.13]
* 126382269: lipase 3-like [K01052; EC 3.1.1.13]
* 126370665: neuroendocrine convertase 1-like isoform X1 [K01359; EC 3.4.21.93]
* Pu (126378171): GTP cyclohydrolase 1 isoform X1 [K01495; EC 3.5.4.16]
* 126367723: 3,4-dihydroxyphenylacetaldehyde synthase-like [K01593; EC 4.1.1.28, 4.1.1.105]
* 126369511: aromatic-L-amino-acid decarboxylase [K01593; EC 4.1.1.28, 4.1.1.105]
* purple (126372997): 6-pyruvoyl tetrahydrobiopterin synthase [K01737; EC 4.2.3.12, 4.1.2.50]
* Pi3K21B (126368434): phosphatidylinositol 3-kinase regulatory subunit gamma isoform X1 [K02649]
* sgg (126373148): glycogen synthase kinase-3 beta isoform X1 [K03083; EC 2.7.11.26]
* 126367034: heat shock protein 68-like [K03283]
* Hsc70-4 (126369380): heat shock 70 kDa protein cognate 4 [K03283]
* 126370368: heat shock protein 68-like [K03283]
* 126372121: heat shock protein 68-like isoform X1 [K03283]
* 126375871: heat shock protein 68-like [K03283]
* 126377727: heat shock protein 68-like [K03283]
* 126377845: heat shock protein 68-like [K03283]
* 126379432: heat shock protein 70 B2-like [K03283]
* Hsp83 (126377726): heat shock protein 83 [K04079]
* 126373113: dopamine D2-like receptor isoform X1 [K04145]
* Dop2R (126373199): dopamine D2-like receptor [K04145]
* NGR-A24 (126369404): tachykinin-like peptides receptor 99D isoform X1 [K04224]
* NGR-A32 (126369819): tachykinin-like peptides receptor 86C [K04224]
* NGR-A33 (126370474): tachykinin-like peptides receptor 86C [K04224]
* Lgr1 (126372120): lutropin-choriogonadotropic hormone receptor-like isoform X1 [K04249]
* NGR-A2 (126368577): pyrokinin-1 receptor-like isoform X1 [K04282]
* Dsor1 (126370973): dual specificity mitogen-activated protein kinase kinase dSOR1 [K04368; EC 2.7.12.2]
* rl (126367554): mitogen-activated protein kinase 1 [K04371; EC 2.7.11.24]
* crc (126372415): activating transcription factor of chaperone [K04374]
* hop (126374297): tyrosine-protein kinase hopscotch [K04447; EC 2.7.10.2]
* Jra (126374442): transcription factor JunD [K04448]
* Akt (126372996): RAC serine/threonine-protein kinase [K04456; EC 2.7.11.1]
* nej (126366183): histone acetyltransferase p300-like isoform X1 [K04498; EC 2.3.1.48]
* Med (126380305): mothers against decapentaplegic homolog 4 [K04501]
* Galphao (126374401): guanine nucleotide-binding protein G(o) subunit alpha isoform X1 [K04534]
* Gbeta13F (126377749): guanine nucleotide-binding protein G(I)/G(S)/G(T) subunit beta-1 [K04536]
* Gbeta5 (126374578): guanine nucleotide-binding protein subunit beta-5 [K04539]
* Ggamma30A (126369013): guanine nucleotide-binding protein subunit gamma-e [K04547]
* Dh44-R2 (126374273): diuretic hormone receptor isoform X1 [K04578]
* Galphas (126376635): guanine nucleotide-binding protein G(s) subunit alpha [K04632]
* Galphaq (126369685): guanine nucleotide-binding protein G(q) subunit alpha isoform X1 [K04634]
* sax (126376544): activin receptor type-1 isoform X1 [K04675; EC 2.7.11.30]
* SOCS2-12 (126368967): suppressor of cytokine signaling 2-like isoform X1 [K04695]
* 126377799: muscle calcium channel subunit alpha-1-like isoform X1 [K04851]
* 126377800: muscle calcium channel subunit alpha-1-like isoform X1 [K04851]
* Ca-alpha1T (126368647): voltage-dependent T-type calcium channel subunit alpha-1G-like isoform X1 [K04854]
* slo (126369367): calcium-activated potassium channel slowpoke isoform X1 [K04936]
* 126366498: transient receptor potential-gamma protein-like isoform X1 [K04967]
* trp (126375449): transient receptor potential protein [K04967]
* 126382279: short transient receptor potential channel 4-like [K04967]
* 126366411: gamma-aminobutyric acid receptor alpha-like [K05175]
* Lcch3 (126366281): gamma-aminobutyric acid receptor subunit beta-like [K05181]
* 126367789: gamma-aminobutyric acid receptor subunit delta-like isoform X1 [K05181]
* RDL2 (126380695): gamma-aminobutyric acid receptor subunit beta-like isoform X1 [K05181]
* rdl1 (126380696): gamma-aminobutyric acid receptor subunit beta-like isoform X1 [K05181]
* 126380711: glutamate receptor 1-like [K05199]
* Nmdar1 (126379749): glutamate [NMDA] receptor subunit 1 [K05208]
* Nmdar2 (126372382): glutamate receptor ionotropic, NMDA 2B [K05210]
* 126367147: uncharacterized protein LOC126367147 isoform X1 [K05213]
* Plc21C (126368156): 1-phosphatidylinositol 4,5-bisphosphate phosphodiesterase classes I and II-like isoform X1 [K05858; EC 3.1.4.11]
* norpA (126373075): 1-phosphatidylinositol 4,5-bisphosphate phosphodiesterase isoform X1 [K05858; EC 3.1.4.11]
* CrebB (126367692): cyclic AMP response element-binding protein [K05870]
* HDAC1 (126372423): histone deacetylase HDAC1 [K06067; EC 3.5.1.98]
* Hsl (126373086): hormone-sensitive lipase [K07188; EC 3.1.1.79]
* SREBP (126366499): sterol regulatory element-binding protein 1 [K07197]
* mTor (126373677): serine/threonine-protein kinase mTOR [K07203; EC 2.7.11.1]
* TOR1 (126373727): serine/threonine-protein kinase mTOR-like [K07203; EC 2.7.11.1]
* 126376588: tubulin beta chain-like isoform X1 [K07375]
* Tub1 (126376589): tubulin beta-1 chain-like [K07375]
* 126376590: tubulin beta-1 chain [K07375]
* 126377884: tubulin beta chain [K07375]
* 126379486: tubulin beta chain-like isoform X1 [K07375]
* 126379502: tubulin beta chain-like [K07375]
* Tub4 (126382119): tubulin beta-4B chain [K07375]
* 126382150: tubulin beta-4B chain-like [K07375]
* 126382151: tubulin beta chain-like [K07375]
* rut (126367434): Ca(2+)/calmodulin-responsive adenylate cyclase isoform X1 [K08041; EC 4.6.1.1]
* 126372724: LOW QUALITY PROTEIN: adenylate cyclase type 2-like [K08042; EC 4.6.1.1]
* Ac3 (126366300): adenylate cyclase type 8 isoform X1 [K08043; EC 4.6.1.1]
* 126379936: adenylate cyclase type 6 [K08045; EC 4.6.1.1]
* Adcy8 (126382062): adenylyl cyclase 78C [K08048; EC 4.6.1.1]
* Ac13E (126366191): adenylate cyclase type 9 [K08049; EC 4.6.1.1]
* kar (126371271): monocarboxylate transporter 10-like [K08187]
* Hr38 (126371248): probable nuclear hormone receptor HR38 isoform X1 [K08558]
* CrebA (126366296): cyclic AMP response element-binding protein [K09048]
* 126382126: GATA-binding factor A-like isoform X1 [K09183]
* 126375306: thyroid transcription factor 1-like [K09342]
* Lim3 (126367739): LIM/homeobox protein Lhx3 isoform X1 [K09374]
* 126380690: forkhead box protein L2-like isoform X1 [K09405]
* cycD (126366385): G1/S-specific cyclin-D2-like [K10151]
* Stat92E (126379405): signal transducer and activator of transcription 5B isoform X1 [K11224]
* 126380860: estradiol 17-beta-dehydrogenase 8 [K13370; EC 1.1.1.62, 1.1.1.239]
* Duox (126371855): dual oxidase isoform X1 [K13411; EC 1.6.3.1, 1.11.1.-]
* 126370423: activin receptor type-2B-like [K13596; EC 2.7.11.30]
* MED1 (126372062): mediator of RNA polymerase II transcription subunit 1 [K15144]
* MED14 (126381957): mediator of RNA polymerase II transcription subunit 14 [K15156]
* grn (126367047): GATA-binding factor C-like isoform X1 [K17894]
* Actbeta (126373424): inhibin beta chain [K22687]
* Smox (126378429): mothers against decapentaplegic homolog 3 [K23605]

Name of this pathway: map04900 - Pectinophora gossypiella (pink bollworm)
KEGG pathway pgw04900
